Protoheme biosynthesis in Tenacibaculum maritimum NCIMB 2154

Class: Porphyrin-containing compound metabolism. Proteins placed by automatic annotation (unreviewed entries).

Sub-pathway: protoheme from protoporphyrin-IX
Step 1 of 1: protoporphyrin ferrochelatase (EC 4.98.1.1); coproporphyrin ferrochelatase (EC 4.99.1.9). Genes: hemH (MARIT_2121, A0A2H1EAT3)
  heme b + 2 H(+) = protoporphyrin IX + Fe(2+) [RHEA:22584]
  Fe-coproporphyrin III + 2 H(+) = coproporphyrin III + Fe(2+) [RHEA:49572]
